Organism: Streptosporangium roseum DSM 43021. Proteins placed by automatic annotation (unreviewed entries).

Sub-pathway: ppGpp from GTP
Step 1 of 2: GTP diphosphokinase (EC 2.7.6.5). Genes: Sros_6106 (D2AWQ9)
  GTP + ATP = guanosine 3'-diphosphate 5'-triphosphate + AMP [RHEA:22088]

Pathway: ppGpp biosynthesis (purine metabolism) in Streptosporangium roseum DSM 43021.
